Organism: Chinchilla lanigera
Source: Rat Genome Database Pathway Ontology annotations
Evidence codes: ISO sequence orthology

Genes annotated directly (5):
- Mapk8 (mitogen-activated protein kinase 8): ISO PMID:11435459
- Ednrb (endothelin receptor type B): ISO PMID:20409845
- LOC102021956 (alpha-2-macroglobulin): ISO PMID:11498265
- Edn1 (endothelin 1): ISO PMID:20409845
- Ednra (endothelin receptor type A): ISO PMID:20409845

Further genes annotated to more specific terms (141):
Map2k6 Rac1 Tlr4 Tlr9 Sos2 Ikbkb Ptpn11 Hck Tlr5 Itch Il1rap Gab2 Map2k7 Junb Vav1 Tnik Rnf11 Prkci Nfkb1 Tbk1 Ikbkg Tlr3 Fgg Map3k5 Bag4
Sharpin Mitf Rack1 Map3k3 Map2k3 Hsp90b1 Cebpd Tnfrsf1a Peli1 Socs3 Icam1 Sos1 Il1r1 Ptgs2 Tradd Rffl Ticam2 Nrk Cd14 Tnfsf11 Map3k7 Smpd1 Map4k4 Birc3 Birc2
Grb2 Myd88 Adam17 Timp1 Cyld Tab3 Madd Ly96 Map2k4 Irak2 Traf1 Pias3 Foxo1 Ager Jun Tlr2 Jak1 Map4k3 Prkcd Nod2 Nsmaf Tollip Il1a Cebpb Map3k1
Peli2 Ube2n Fadd Peli3 Ticam1 Tlr7 Sigirr Il1r2 Lmo4 Rela Smpd2 Unc93b1 Il1rn Gab1 LOC102006100 Tnfaip3 Rnf31 Stat1 Tnfrsf1b Chuk Tlr6 Il6 Prkcz Tnf Tirap
Mapk14 Cav1 Stat3 Mapk11 Jak2 Mcl1 Tyk2 Tax1bp1 Irak4 Il6st Irf1 Tlr1 Map4k5 Adam10 Akt1 Traf3 Rbck1 Myc Traf2 Pias1 Casp8 Traf6 Erc1 Hmgb1 Pik3r1
Sqstm1 Pik3ca Map4k2 Ube2v1 Traf5 Tab1 Irf3 Tab2 Nlrp3 Irak3 Il1b Ripk1 Fos Irak1 Il6r Tlr8

Pathway: inflammatory response pathway
Inflammation is the cellular response of the innate immune system to infection or injury. Sensing of infection by pattern recognition receptors triggers signaling cascades leading to the expression of mediator genes such as the pro-inflammatory cytokines.
Identifier: PW:0000024
Parent terms: part of innate immune response pathway
Child terms with annotated genes: pattern recognition receptor mediated signaling pathway (33); pro-inflammatory cytokine mediated pathway (124); receptor for advanced glycation end-products signaling pathway (1)
